Ppp1r16b
Organism: Mus musculus (translated from human by orthology)
Evidence: text mining, prediction, high-throughput screens or automatic expansion of pathway diagrams; not curated as such by hand
Identifier: Q8VHQ3
Protein name: Protein phosphatase 1 regulatory inhibitor subunit 16B

Text-mined or predicted regulation:
1. Transcription factors without a cited paper, each regulates transcription of Ppp1r16b: Adnp, Atf7, Bach2, Ebf1, Gm28047, Smad4, Stat5b [ReMap, DoRothEA confidence D]; Cebpa, Ctcf, E2f4, Egr1, Ets1, Gata3, Hnf4a, Runx1, Spi1, Tfap2c, Znf263 [PAZAR, DoRothEA confidence D]; Gata2, Tal1 [ARACNe-GTEx, PAZAR, DoRothEA confidence D]